One subsystem of ihGlycopastoris (YeastsModels), a genome-scale metabolic model of Komagataella phaffii GS115: 9 reactions and 6 genes.

1. spermidine:oxygen oxidoreductase (spermidine-forming)
   H2O_H2O + Oxygen_O2 + Spermine_C10H26N4 => H2O2_H2O2 + Spermidine_C7H19N3 + 3-Aminopropanal_C3H7NO  (cytosol)

2. Spermidine:(acceptor) oxidoreductase
   H2O_H2O + Oxygen_O2 + Spermidine_C7H19N3 => H2O2_H2O2 + 1,3-Diaminopropane_C3H10N2 + 4-Aminobutyraldehyde_C4H9NO  (cytosol)

3. primary-amine oxidase
   H2O_H2O + Oxygen_O2 + 1,3-Diaminopropane_C3H10N2 => H2O2_H2O2 + NH3_H3N + 3-Aminopropanal_C3H7NO  (cytosol)
   Genes: (PAS_chr2-1_0307) or (PAS_chr4_0621) or (PAS_chr1-4_0441)

4. 3-aminopropanal:NAD+ oxidoreductase
   H2O_H2O + NAD+_C21H27N7O14P2 + 3-Aminopropanal_C3H7NO => NADH_C21H29N7O14P2 + H+_H + beta-Alanine_C3H7NO2  (cytosol)

5. 4-aminobutanal:NAD+ 1-oxidoreductase
   H2O_H2O + NAD+_C21H27N7O14P2 + 4-Aminobutyraldehyde_C4H9NO <=> NADH_C21H29N7O14P2 + H+_H + 4-Aminobutanoate_C4H9NO2  (cytosol)

6. beta-alanine:2-oxoglutarate aminotransferase
   2-Oxoglutarate_C5H6O5 + beta-Alanine_C3H7NO2 => L-Glutamate_C5H9NO4 + 3-Oxopropanoate_C3H4O3  (cytosol)
   Genes: (PAS_chr2-1_0107) or (PAS_chr4_0677)

7. 3-Oxopropanoate:NAD+ oxidoreductase (decarboxylating,
   NAD+_C21H27N7O14P2 + CoA_C21H36N7O16P3S + 3-Oxopropanoate_C3H4O3 => NADH_C21H29N7O14P2 + H+_H + Acetyl-CoA_C23H38N7O17P3S + CO2_CO2  (cytosol)

8. (R)-Pantoate:beta-alanine ligase (AMP-forming)
   ATP_C10H16N5O13P3 + beta-Alanine_C3H7NO2 + (R)-Pantoate_C6H12O4 => Diphosphate_H4O7P2 + AMP_C10H14N5O7P + Pantothenate_C9H17NO5  (cytosol)
   Genes: PAS_chr1-4_0198

9. L-aspartate 1-carboxy-lyase (beta-alanine-forming)
   L-Aspartate_C4H7NO4 => CO2_CO2 + beta-Alanine_C3H7NO2  (cytosol)

Subsystem: beta-Alanine metabolism